Glycine biosynthesis in Sebaldella termitidis ATCC 33386

Class: Amino-acid biosynthesis. Proteins placed by automatic annotation (unreviewed entries).

Sub-pathway: glycine from L-serine
Step 1 of 1: glycine hydroxymethyltransferase (EC 2.1.2.1). Genes: glyA (Sterm_2327, D1AL38)
  (6R)-5,10-methylene-5,6,7,8-tetrahydrofolate + glycine + H2O = (6S)-5,6,7,8-tetrahydrofolate + L-serine [RHEA:15481]
